Organism: Cardamine hirsuta
Source: MapMan bin assignment (PLAZA 5.0)

Genes assigned to this bin (1):
- CARHR109750

MapMan bin: Protein homeostasis > protein quality control > smallHsp holdase chaperone activities > class-C-IV protein
Identifier: 19.1.8.4
Parent bin: Protein homeostasis > protein quality control > smallHsp holdase chaperone activities
